A KEGG organism pathway
Organism: Perognathus longimembris pacificus (Pacific pocket mouse) (Eukaryotes > Animals > Mammals > Rodents)
Projected from a reference pathway through KEGG orthologs, so not all of it need apply to this organism.

## Interactions and regulation (reference wiring, genes placed by orthology)
* Key: -> activation, -| inhibition, => induced expression, =| repressed expression, --- binding, -+- dissociation, ..> indirect effect, -/- lost interaction, ... state change.
* Csf1 -> Csf1r
* Csf1r -> Grb2; Pik3r2 group (Pik3r2, Pik3r3, Pik3r1, Pik3cb, Pik3ca, Pik3cd) (indirect effect)
* Grb2 -> Mapk3/Mapk1 (indirect effect)
* Pik3r2 group -> Akt2 group (Akt2, Akt3, Akt1, 125363440 [AKT]) (indirect effect)
* Ifng -> Ifngr1/Ifngr2
* Ifngr1/Ifngr2 -> Stat1 (indirect effect)
* Stat1 -| Traf6/Traf2 (indirect effect)
* Traf6/Traf2 -> the complex of Map3k7 + Tab1/Tab2
* Traf6/Traf2 --- Lck/Fyn; Gab2
* Traf6/Traf2 -> Rac1/125343037 [RAC1]; Map3k14 (indirect effect)
* Lck/Fyn -> Pik3r2 group (indirect effect)
* Map3k14 -> Chuk (phosphorylation)
* Chuk -> Relb/Nfkb2 (phosphorylation)
* Relb/Nfkb2 => Nfatc1; Ifnb1
* Gab2 --- Plcg2
* Rac1/125343037 [RAC1] -> Nox1 group (Nox1, Ncf2, Ncf1, Ncf4, 125358089 [CYBA])
* Il1a/Il1b -> Il1r1
* Il1r1 -> Traf6/Traf2 (indirect effect)
* Cyld -| Traf6/Traf2
* Cyld --- Sqstm1
* Sqstm1 --- Traf6/Traf2
* Tgfb1/Tgfb2 -> Tgfbr1/Tgfbr2
* Tnfrsf11b -| Tnfsf11
* Tnfsf11 -> Tnfrsf11a
* Tnfrsf11a -> Traf6/Traf2
* Tnfrsf11a -> Btk/Tec (indirect effect)
* Tnfrsf11a -> Fcgr1a group (Fcgr1a, Fcgr2b, 125359222 [FCGR2A], 125359220 [FCGR3]); Tyrobp (phosphorylation, indirect effect)
* Btk/Tec -> Plcg2 (phosphorylation)
* Btk/Tec --- Blnk/Lcp2
* Blnk/Lcp2 --- Plcg2
* Fhl2 -| Traf6/Traf2
* Map3k7 -> Map2k1; Map2k6; Map2k7 (phosphorylation, indirect effect)
* Map3k7 -> Ikbkb (phosphorylation)
* Ikbkb phosphorylates Nfkbia
* Nfkbia -+- Nfkb1/Rela
* Nfkb1/Rela => Nfatc1; Ifnb1
* Map2k6 -> Mapk13 group (Mapk13, Mapk14, Mapk11, Mapk12) (phosphorylation)
* Mapk13 group -> Fos group (Fos, Fosl1, Fosl2, Fosb, Jun, Jund, Junb) (phosphorylation)
* Fos group => Nfatc1; Ifnb1; Ctsk; Acp5; Calcr; Itgb3
* Map2k7 -> Mapk9/Mapk8/Mapk10 (phosphorylation)
* Mapk9/Mapk8/Mapk10 -> Fos group (phosphorylation)
* the complex of Oscar + Fcgr1a group --- Syk
* Syk -> Blnk/Lcp2 (phosphorylation)
* the complex of Trem2/125353724 [SIRPA_B1_G] + Tyrobp --- Syk
* Hydrogen peroxide -> Mapk13 group; Mapk9/Mapk8/Mapk10 (indirect effect)
* Ppp3cc group (Ppp3cc, Ppp3ca, Ppp3cb, Ppp3r2, Ppp3r1) -> Nfatc1 (dephosphorylation)
* Nfatc1 => Ctsk; Acp5; Calcr; Itgb3
* Ifnb1 -> Ifnar1/Ifnar2
* Ifnar1/Ifnar2 --- Jak1/Tyk2
* Jak1/Tyk2 -> Stat1/Stat2 (phosphorylation)
* Stat1/Stat2 --- Irf9
* Irf9 -| Fos (indirect effect)
* Socs1/Socs3 --- Jak1/Tyk2
* Camk4 -> Creb1 (phosphorylation)
* Creb1 => Ctsk; Acp5; Calcr; Itgb3; Fos
* Pparg => Fos

## Genes
* Pik3cb (125342393): phosphatidylinositol 4,5-bisphosphate 3-kinase catalytic subunit beta isoform [K00922; EC 2.7.1.153]
* Pik3ca (125351954): phosphatidylinositol 4,5-bisphosphate 3-kinase catalytic subunit alpha isoform [K00922; EC 2.7.1.153]
* Pik3cd (125354550): LOW QUALITY PROTEIN: phosphatidylinositol 4,5-bisphosphate 3-kinase catalytic subunit delta isoform [K00922; EC 2.7.1.153]
* Ctsk (125360056): cathepsin K isoform X1 [K01371; EC 3.4.22.38]
* Nfkb1 (125341680): nuclear factor NF-kappa-B p105 subunit isoform X1 [K02580]
* Pik3r2 (125348916): phosphatidylinositol 3-kinase regulatory subunit beta [K02649]
* Pik3r3 (125355095): phosphatidylinositol 3-kinase regulatory subunit gamma [K02649]
* Pik3r1 (125367817): phosphatidylinositol 3-kinase regulatory subunit alpha isoform X1 [K02649]
* Tnf (125352808): tumor necrosis factor [K03156]
* Traf2 (125351527): TNF receptor-associated factor 2 [K03173; EC 2.3.2.27]
* Traf6 (125361532): TNF receptor-associated factor 6 [K03175; EC 2.3.2.27]
* Ppp3cc (125339659): serine/threonine-protein phosphatase 2B catalytic subunit gamma isoform isoform X1 [K04348; EC 3.1.3.16]
* Ppp3ca (125341424): serine/threonine-protein phosphatase 2B catalytic subunit alpha isoform isoform X1 [K04348; EC 3.1.3.16]
* Ppp3cb (125346456): serine/threonine-protein phosphatase 2B catalytic subunit beta isoform isoform X1 [K04348; EC 3.1.3.16]
* Grb2 (125365698): growth factor receptor-bound protein 2 isoform X1 [K04364]
* Map2k1 (125340362): dual specificity mitogen-activated protein kinase kinase 1 [K04368; EC 2.7.12.2]
* Mapk3 (125340801): mitogen-activated protein kinase 3 [K04371; EC 2.7.11.24]
* Mapk1 (125349325): mitogen-activated protein kinase 1 [K04371; EC 2.7.11.24]
* Fos (125363230): protein c-Fos [K04379]
* Il1a (125356088): interleukin-1 alpha [K04383]
* Il1r1 (125356117): interleukin-1 receptor type 1 [K04386]
* Tgfbr2 (125353128): TGF-beta receptor type-2 isoform X1 [K04388; EC 2.7.11.30]
* 125343037: LOW QUALITY PROTEIN: ras-related C3 botulinum toxin substrate 1-like [K04392]
* Rac1 (125366701): ras-related C3 botulinum toxin substrate 1 isoform X1 [K04392]
* Tab1 (125358195): TGF-beta-activated kinase 1 and MAP3K7-binding protein 1 [K04403]
* Tab2 (125357392): TGF-beta-activated kinase 1 and MAP3K7-binding protein 2 [K04404]
* Map3k7 (125357128): mitogen-activated protein kinase kinase kinase 7 isoform X1 [K04427; EC 2.7.11.25]
* Map2k7 (125348683): dual specificity mitogen-activated protein kinase kinase 7 isoform X1 [K04431; EC 2.7.12.2]
* Map2k6 (125365364): dual specificity mitogen-activated protein kinase kinase 6 isoform X1 [K04433; EC 2.7.12.2]
* Mapk9 (125341845): mitogen-activated protein kinase 9 isoform X1 [K04440; EC 2.7.11.24]
* Mapk8 (125346549): mitogen-activated protein kinase 8 isoform X1 [K04440; EC 2.7.11.24]
* Mapk10 (125364712): mitogen-activated protein kinase 10 isoform X1 [K04440; EC 2.7.11.24]
* Mapk13 (125352181): mitogen-activated protein kinase 13 [K04441; EC 2.7.11.24]
* Mapk14 (125352654): mitogen-activated protein kinase 14 isoform X1 [K04441; EC 2.7.11.24]
* Mapk11 (125356681): LOW QUALITY PROTEIN: mitogen-activated protein kinase 11 [K04441; EC 2.7.11.24]
* Mapk12 (125357039): mitogen-activated protein kinase 12 isoform X1 [K04441; EC 2.7.11.24]
* Nfatc1 (125363835): nuclear factor of activated T-cells, cytoplasmic 1 isoform X1 [K04446]
* Jun (125355221): transcription factor Jun [K04448]
* Jund (125348920): transcription factor JunD [K04449]
* Akt2 (125338979): RAC-beta serine/threonine-protein kinase [K04456; EC 2.7.11.1]
* Akt3 (125359645): RAC-gamma serine/threonine-protein kinase isoform X1 [K04456; EC 2.7.11.1]
* 125363440: RAC serine/threonine-protein kinase [K04456; EC 2.7.11.1]
* Akt1 (125363452): RAC-alpha serine/threonine-protein kinase [K04456; EC 2.7.11.1]
* Map3k14 (125365518): mitogen-activated protein kinase kinase kinase 14 [K04466; EC 2.7.11.25]
* Chuk (125346167): inhibitor of nuclear factor kappa-B kinase subunit alpha isoform X1 [K04467; EC 2.7.11.10]
* Nfkb2 (125346119): nuclear factor NF-kappa-B p100 subunit isoform X1 [K04469]
* Fosl1 (125361856): fos-related antigen 1 [K04502]
* Il1b (125356827): interleukin-1 beta [K04519]
* Calcr (125347010): calcitonin receptor isoform X1 [K04576]
* Tgfbr1 (125345915): TGF-beta receptor type-1 isoform X1 [K04674; EC 2.7.11.30]
* Ifng (125347731): interferon gamma [K04687]
* Irf9 (125363490): interferon regulatory factor 9 [K04693]
* Socs1 (125340643): suppressor of cytokine signaling 1 [K04694]
* Socs3 (125365407): suppressor of cytokine signaling 3 [K04696]
* Nfkbia (125363243): NF-kappa-B inhibitor alpha [K04734]
* Rela (125361933): transcription factor p65 isoform X1 [K04735]
* Itpr1 (125358763): inositol 1,4,5-trisphosphate receptor type 1 isoform X1 [K04958]
* Itpr2 (125342841): LOW QUALITY PROTEIN: inositol 1,4,5-trisphosphate receptor type 2 [K04959]
* Itpr3 (125352691): inositol 1,4,5-trisphosphate receptor type 3 [K04960]
* Csf1r (125340058): macrophage colony-stimulating factor 1 receptor [K05090; EC 2.7.10.1]
* Ifnar1 (125351500): interferon alpha/beta receptor 1 [K05130]
* Ifnar2 (125351502): interferon alpha/beta receptor 2 [K05131]
* Ifngr1 (125357332): interferon gamma receptor 1 [K05132]
* Ifngr2 (125351499): interferon gamma receptor 2 [K05133]
* Tnfrsf11a (125363986): tumor necrosis factor receptor superfamily member 11A [K05147]
* Tnfrsf11b (125360908): tumor necrosis factor receptor superfamily member 11B [K05148]
* Ifnb1 (125352673): interferon beta [K05415]
* Csf1 (125355432): macrophage colony-stimulating factor 1 isoform X1 [K05453]
* Tnfsf11 (125347869): tumor necrosis factor ligand superfamily member 11 [K05473]
* Fyn (125357194): tyrosine-protein kinase Fyn isoform X1 [K05703; EC 2.7.10.2]
* Atp2a1 (125340337): P-type Ca2+ transporter type 2A [K05853; EC 7.2.2.10]
* Atp2a2 (125349127): P-type Ca2+ transporter type 2A [K05853; EC 7.2.2.10]
* Atp2a3 (125365398): P-type Ca2+ transporter type 2A [K05853; EC 7.2.2.10]
* Syk (125346974): tyrosine-protein kinase SYK isoform X1 [K05855; EC 2.7.10.2]
* Lck (125354858): tyrosine-protein kinase Lck [K05856; EC 2.7.10.2]
* Plcg2 (125357867): LOW QUALITY PROTEIN: 1-phosphatidylinositol 4,5-bisphosphate phosphodiesterase gamma-2 [K05859; EC 3.1.4.11]
* Camk4 (125339862): calcium/calmodulin-dependent protein kinase IV [K05869; EC 2.7.11.17]
* Creb1 (125350355): cyclic AMP-responsive element-binding protein 1 isoform X1 [K05870]
* Ppp3r2 (125346113): calcineurin subunit B type 2 [K06268]
* Ppp3r1 (125356276): calcineurin subunit B type 1 [K06268]
* 125359220: low affinity immunoglobulin gamma Fc receptor III [K06463]
* 125359222: low affinity immunoglobulin gamma Fc receptor II-a [K06472]
* Itgb3 (125366291): integrin beta-3 [K06493]
* Fcgr1a (125359237): high affinity immunoglobulin gamma Fc receptor I [K06498]
* 125353724: signal-regulatory protein gamma-like [K06551]
* Ikbkb (125339226): inhibitor of nuclear factor kappa-B kinase subunit beta [K07209; EC 2.7.11.10]
* Ikbkg (125343265): NF-kappa-B essential modulator isoform X1 [K07210]
* Lcp2 (125342037): lymphocyte cytosolic protein 2 [K07361]
* Tec (125364401): tyrosine-protein kinase Tec [K07364; EC 2.7.10.2]
* Btk (125343604): tyrosine-protein kinase BTK [K07370; EC 2.7.10.2]
* Blnk (125346216): B-cell linker protein [K07371]
* Tyrobp (125368412): TYRO protein tyrosine kinase binding protein [K07992]
* Nox1 (125343419): NADPH oxidase 1 [K08008]
* 125358089: cytochrome b-245, alpha polypeptide [K08009]
* Ncf2 (125360070): neutrophil cytosolic factor 2 [K08010]
* Ncf1 (125368506): neutrophil cytosolic factor 1 [K08011]
* Ncf4 (125358669): neutrophil cytosolic factor 4 [K08012]
* Gab2 (125362370): GRB2-associated-binding protein 2 isoform X1 [K08091]
* Pparg (125358817): LOW QUALITY PROTEIN: peroxisome proliferator-activated receptor gamma [K08530]
* Cyld (125358472): ubiquitin carboxyl-terminal hydrolase CYLD isoform X1 [K08601; EC 3.4.19.12]
* Junb (125348848): transcription factor JunB [K09028]
* Fosb (125368401): protein FosB isoform X1 [K09029]
* Fosl2 (125356607): fos-related antigen 2 isoform X1 [K09030]
* Relb (125368265): transcription factor RelB [K09253]
* Spi1 (125362209): transcription factor PU.1 isoform X1 [K09438]
* Mitf (125358743): microphthalmia-associated transcription factor isoform X1 [K09455]
* Jak1 (125355256): tyrosine-protein kinase JAK1 [K11217; EC 2.7.10.2]
* Tyk2 (125348719): non-receptor tyrosine-protein kinase TYK2 isoform X1 [K11219; EC 2.7.10.2]
* Stat1 (125350458): signal transducer and activator of transcription 1-alpha/beta [K11220]
* Stat2 (125362786): signal transducer and activator of transcription 2 isoform X1 [K11221]
* Fcgr2b (125359219): low affinity immunoglobulin gamma Fc region receptor II-b isoform X1 [K12560]
* Tgfb1 (125338685): transforming growth factor beta-1 proprotein isoform X1 [K13375]
* Tgfb2 (125359114): transforming growth factor beta-2 proprotein isoform X1 [K13376]
* Oscar (125339089): osteoclast-associated immunoglobulin-like receptor [K14377]
* Trem2 (125353491): triggering receptor expressed on myeloid cells 2 [K14378]
* Acp5 (125348762): tartrate-resistant acid phosphatase type 5 [K14379; EC 3.1.3.2]
* Fhl2 (125356130): four and a half LIM domains protein 2 [K14380]
* Sqstm1 (125341940): sequestosome-1 [K14381]
* Nfatc2 (125353892): LOW QUALITY PROTEIN: nuclear factor of activated T-cells, cytoplasmic 2 [K17332]
* Tmem64 (125360559): transmembrane protein 64 [K26770]

Name of this pathway: Osteoclast differentiation - Perognathus longimembris pacificus (Pacific pocket mouse)
KEGG pathway plop04380
Class: Organismal Systems > Development and regeneration
